A KEGG organism pathway
Organism: Hydrogenophaga crocea (Prokaryotes > Bacteria > Betaproteobacteria > Hydrogenophaga)
Genes are placed on KEGG's reference pathway by orthology. The organism may not use every step.

## Reaction sequence 1 (genes listed for only part of it)
(1) Propanoyl-CoA => (S)-Methylmalonyl-CoA. ATP + Propanoyl-CoA + HCO3- <=> ADP + Orthophosphate + (S)-Methylmalonyl-CoA (R01859, EC 6.4.1.3). Catalysed by propionyl-CoA carboxylase alpha subunit: G9Q37_06735; propionyl-CoA carboxylase beta subunit: G9Q37_06730.
(2) (S)-Methylmalonyl-CoA <=> (R)-Methylmalonyl-CoA. Reaction R02765. No gene is listed for this step.
(3) (R)-Methylmalonyl-CoA <=> Succinyl-CoA (R00833, EC 5.4.99.2). Catalysed by methylmalonyl-CoA mutase: scpA (G9Q37_06720).

## Further reactions
  Propanoyl-CoA <=> Propenoyl-CoA. Electron-transferring flavoprotein + Propanoyl-CoA <=> Reduced electron-transferring flavoprotein + Propenoyl-CoA (R04432, EC 1.3.8.1). Catalysed by butyryl-CoA dehydrogenase: G9Q37_19160.
  Propenoyl-CoA <=> 3-Hydroxypropionyl-CoA. 3-Hydroxypropionyl-CoA <=> Propenoyl-CoA + H2O (R03045, EC 4.2.1.17). Catalysed by enoyl-CoA hydratase: G9Q37_12395; 3-hydroxyacyl-CoA dehydrogenase / enoyl-CoA hydratase / 3-hydroxybutyryl-CoA epimerase: G9Q37_06935.
  3-Oxopropanoate => Acetyl-CoA. 3-Oxopropanoate + CoA + NAD+ <=> Acetyl-CoA + CO2 + NADH + H+ (R00705, EC 1.2.1.18, 1.2.1.27). Catalysed by malonate-semialdehyde dehydrogenase (acetylating) / methylmalonate-semialdehyde dehydrogenase: G9Q37_18145.
  3-Oxopropanoate => Acetyl-CoA. 3-Oxopropanoate + CoA + NADP+ <=> Acetyl-CoA + CO2 + NADPH + H+ (R00706, EC 1.2.1.18). Catalysed by malonate-semialdehyde dehydrogenase (acetylating) / methylmalonate-semialdehyde dehydrogenase: G9Q37_18145.
  (Z)-But-2-ene-1,2,3-tricarboxylate <=> (2S,3R)-3-Hydroxybutane-1,2,3-tricarboxylate. (2S,3R)-3-Hydroxybutane-1,2,3-tricarboxylate <=> (Z)-But-2-ene-1,2,3-tricarboxylate + H2O (R04425, EC 4.2.1.99). Catalysed by aconitate hydratase 2 / 2-methylisocitrate dehydratase: acnB (G9Q37_02240).
  Propanoyl-CoA <=> Propionyladenylate. Propionyladenylate + CoA <=> AMP + Propanoyl-CoA (R00926, EC 6.2.1.1, 6.2.1.17). Catalysed by acetyl-CoA synthetase: G9Q37_00685, G9Q37_01585, G9Q37_03570, acs (G9Q37_05540); propionyl-CoA synthetase: G9Q37_08705.
  Propionyladenylate <=> Propanoate. ATP + Propanoate <=> Diphosphate + Propionyladenylate (R01354, EC 6.2.1.1, 6.2.1.17). Catalysed by acetyl-CoA synthetase: G9Q37_00685, G9Q37_01585, G9Q37_03570, acs; propionyl-CoA synthetase: G9Q37_08705.
  Propanoate <=> Propanoyl-CoA. ATP + Propanoate + CoA <=> ADP + Orthophosphate + Propanoyl-CoA (R00920, EC 6.2.1.13). Catalysed by acetate---CoA ligase (ADP-forming): G9Q37_14050.
  Enzyme N6-(dihydrolipoyl)lysine => Enzyme N6-(lipoyl)lysine. Enzyme N6-(dihydrolipoyl)lysine + NAD+ <=> Enzyme N6-(lipoyl)lysine + NADH + H+ (R07618, EC 1.8.1.4). Catalysed by dihydrolipoyl dehydrogenase: lpdA (G9Q37_08685), lpdA (G9Q37_08735).
  3-Oxopropanoate <=> beta-Alanine. L-Alanine + 3-Oxopropanoate <=> Pyruvate + beta-Alanine (R00907, EC 2.6.1.18). Catalysed by beta-alanine--pyruvate transaminase: G9Q37_14740.
  beta-Alanine <=> 3-Oxopropanoate. beta-Alanine + 2-Oxoglutarate <=> 3-Oxopropanoate + L-Glutamate (R00908, EC 2.6.1.19). Catalysed by 4-aminobutyrate aminotransferase: gabT (G9Q37_17540).
  Acetyl-CoA => Malonyl-CoA. ATP + Acetyl-CoA + HCO3- <=> ADP + Orthophosphate + Malonyl-CoA (R00742, EC 6.4.1.2). Catalysed by acetyl-CoA carboxylase, biotin carboxylase subunit: accC (G9Q37_12510); acetyl-CoA carboxylase carboxyl transferase subunit alpha: G9Q37_04465; acetyl-CoA carboxylase carboxyl transferase subunit beta: G9Q37_02140; acetyl-CoA carboxylase biotin carboxyl carrier protein: G9Q37_12515.
  Malonyl-CoA => Acetyl-CoA. Malonyl-CoA <=> Acetyl-CoA + CO2 (R00233, EC 4.1.1.9). Catalysed by malonyl-CoA decarboxylase: G9Q37_05575.
  (S)-Methylmalonate semialdehyde => Propanoyl-CoA. (S)-Methylmalonate semialdehyde + CoA + NAD+ <=> Propanoyl-CoA + CO2 + NADH + H+ (R00935, EC 1.2.1.27). Catalysed by malonate-semialdehyde dehydrogenase (acetylating) / methylmalonate-semialdehyde dehydrogenase: G9Q37_18145.
  Succinate <=> Succinyl-CoA. ATP + Succinate + CoA <=> ADP + Orthophosphate + Succinyl-CoA (R00405, EC 6.2.1.5). Catalysed by succinyl-CoA synthetase alpha subunit: G9Q37_16870; succinyl-CoA synthetase beta subunit: sucC (G9Q37_16875).

The pathway described above: Propanoate metabolism - Hydrogenophaga crocea
KEGG pathway hcz00640
Class: Metabolism > Carbohydrate metabolism
